One subsystem of AGORA2 Enterobacter mori LMG 25706, a genome-scale metabolic model of Enterobacter mori LMG 25706, version 2.01: 9 reactions and 9 genes.

- 5-amino-1-(5-phospho-D-ribosyl)imidazole + Water -> 4-Amino-5-hydroxymethyl-2-methylpyrimidine + glycolaldehyde + 0.5 O2 + hydrogenphosphate in the cytosol. 4-amino-5-hydroxymethyl-2-methylpyrimidine synthetase, encoded by ENTMO_RS0100050.
- 4-Amino-5-hydroxymethyl-2-methylpyrimidine + ATP -> 4-Amino-2-methyl-5-phosphomethylpyrimidine + ADP + proton in the cytosol. hydroxymethylpyrimidine kinase (ATP) (EC 2.7.1.49), encoded by ENTMO_RS0117285.
- 4-Amino-2-methyl-5-phosphomethylpyrimidine + ATP -> 2-Methyl-4-amino-5-hydroxymethylpyrimidine diphosphate + ADP in the cytosol. phosphomethylpyrimidine kinase (EC 2.7.4.7), encoded by ENTMO_RS0117285.
- 2-Methyl-4-amino-5-hydroxymethylpyrimidine diphosphate + 4-Methyl-5-(2-phosphoethyl)-thiazole + proton -> Diphosphate + Thiamin monophosphate in the cytosol. thiamine-phosphate diphosphorylase (EC 2.5.1.3), encoded by ENTMO_RS0100055.
- ATP + Thiamin monophosphate -> ADP + Thiamine diphosphate in the cytosol. thiamine-phosphate kinase (EC 2.7.4.16), encoded by ENTMO_RS0105835.
- 5-amino-1-(5-phospho-D-ribosyl)imidazole + Water + Nicotinamide adenine dinucleotide -> 4-Amino-2-methyl-5-phosphomethylpyrimidine + 2 Formate + 3 proton + Nicotinamide adenine dinucleotide - reduced in the cytosol. 4-amino-2-methyl-5-phosphomethylpyrimidine synthetase, no gene assigned.
- 4-Methyl-5-(2-hydroxyethyl)-thiazole + ATP -> 4-Methyl-5-(2-phosphoethyl)-thiazole + ADP + proton in the cytosol. hydroxyethylthiazole kinase (EC 2.7.1.50), encoded by ENTMO_RS0117280.
- ATP + L-cysteine + 1-deoxy-D-xylulose 5-phosphate + L-tyrosine -> 4-Hydroxy-benzyl alcohol + 4-Methyl-5-(2-phosphoethyl)-thiazole + L-alanine + AMP + Carbon dioxide + Water + proton + Diphosphate in the cytosol. thiazole phosphate synthesis, encoded by unknown genes and ENTMO_RS0100065 and ENTMO_RS0100070 and ENTMO_RS0100060.
- ATP + Thiamin -> ADP + proton + Thiamin monophosphate in the cytosol. thiamine kinase (EC 2.7.1.89), encoded by ENTMO_RS0109425.

Subsystem: Thiamine metabolism